S-adenosyl-L-methionine biosynthesis in Aquimarina spongiae

Class: Amino-acid biosynthesis. Proteins placed by automatic annotation (unreviewed entries).

Sub-pathway: S-adenosyl-L-methionine from L-methionine
Step 1 of 1: methionine adenosyltransferase (EC 2.5.1.6). Genes: metK (SAMN04488508_103156, A0A1M6E230)
  L-methionine + ATP + H2O = S-adenosyl-L-methionine + phosphate + diphosphate [RHEA:21080]
